C.cajan_24591 targets
Cajanus cajan, PlantRegMap

Method: promoter motif matches that lie in conserved elements or pass the FunTFBS conservation filter

Targets with a functional binding site (FunTFBS) (10):
C.cajan_01649, C.cajan_07460, C.cajan_11272, C.cajan_15541, C.cajan_17579, C.cajan_23705, C.cajan_24918, C.cajan_28747, C.cajan_36416, C.cajan_44912

Targets with a motif in a conserved element (118):
C.cajan_17081 C.cajan_29100 C.cajan_29798 C.cajan_01405 C.cajan_33558 C.cajan_38059 C.cajan_33428 C.cajan_25698 C.cajan_12800 C.cajan_46132 C.cajan_04442 C.cajan_43261 C.cajan_35548 C.cajan_21356 C.cajan_13644 C.cajan_04117 C.cajan_07504 C.cajan_25608 C.cajan_15210 C.cajan_27507 C.cajan_42530 C.cajan_25132 C.cajan_23476 C.cajan_15580 C.cajan_18634
C.cajan_36011 C.cajan_23199 C.cajan_23155 C.cajan_10294 C.cajan_07989 C.cajan_23482 C.cajan_11246 C.cajan_38782 C.cajan_27668 C.cajan_07035 C.cajan_14401 C.cajan_38905 C.cajan_05172 C.cajan_21086 C.cajan_29558 C.cajan_25160 C.cajan_05228 C.cajan_42747 C.cajan_33087 C.cajan_38186 C.cajan_21181 C.cajan_12124 C.cajan_15588 C.cajan_43444 C.cajan_14964
C.cajan_12880 C.cajan_06134 C.cajan_31874 C.cajan_20941 C.cajan_39507 C.cajan_03886 C.cajan_36231 C.cajan_07791 C.cajan_41612 C.cajan_27190 C.cajan_09129 C.cajan_35962 C.cajan_41571 C.cajan_06694 C.cajan_07359 C.cajan_27695 C.cajan_35137 C.cajan_10083 C.cajan_39286 C.cajan_02616 C.cajan_40209 C.cajan_16754 C.cajan_10077 C.cajan_36855 C.cajan_21215
C.cajan_25148 C.cajan_25102 C.cajan_25003 C.cajan_41528 C.cajan_13469 C.cajan_04030 C.cajan_05192 C.cajan_25161 C.cajan_38046 C.cajan_22766 C.cajan_31076 C.cajan_03975 C.cajan_07785 C.cajan_24603 C.cajan_06803 C.cajan_06420 C.cajan_16171 C.cajan_04029 C.cajan_21642 C.cajan_00480 C.cajan_21696 C.cajan_02567 C.cajan_22164 C.cajan_38846 C.cajan_28600
C.cajan_40809 C.cajan_06060 C.cajan_00368 C.cajan_04015 C.cajan_44370 C.cajan_08504 C.cajan_17643 C.cajan_00319 C.cajan_29710 C.cajan_01933 C.cajan_23154 C.cajan_37536 C.cajan_14257 C.cajan_12756 C.cajan_43610 C.cajan_39514 C.cajan_25964 C.cajan_25155
